Tetrahydrofolate biosynthesis in Melanomma pulvis-pyrius CBS 109.77

Class: Cofactor biosynthesis. Proteins placed by automatic annotation (unreviewed entries).

Sub-pathway: 4-aminobenzoate from chorismate
Step 1 of 2: aminodeoxychorismate synthase (EC 2.6.1.85). Genes: K505DRAFT_306177 (A0A6A6X9J7)
  chorismate + L-glutamine = 4-amino-4-deoxychorismate + L-glutamate [RHEA:11672]

Sub-pathway: 7,8-dihydrofolate from 2-amino-4-hydroxy-6-hydroxymethyl-7,8-dihydropteridine diphosphate and 4-aminobenzoate
Step 1 of 2: dihydropteroate synthase (EC 2.5.1.15); 2-amino-4-hydroxy-6-hydroxymethyldihydropteridine diphosphokinase (EC 2.7.6.3); dihydroneopterin aldolase (EC 4.1.2.25). Genes: K505DRAFT_317610 (A0A6A6WSY2)
  (7,8-dihydropterin-6-yl)methyl diphosphate + 4-aminobenzoate = 7,8-dihydropteroate + diphosphate [RHEA:19949]
  6-hydroxymethyl-7,8-dihydropterin + ATP = (7,8-dihydropterin-6-yl)methyl diphosphate + AMP + H(+) [RHEA:11412]
  7,8-dihydroneopterin = 6-hydroxymethyl-7,8-dihydropterin + glycolaldehyde [RHEA:10540]

Not placed at a step:
Other members. Genes: K505DRAFT_328403 (A0A6A6WZ56)
